One subsystem of 16bestgem Pylaiella littoralis, a genome-scale metabolic model of Pylaiella littoralis: 9 reactions and 12 genes.

- pyridoxal 5'-phosphate + H2O -> pyridoxal + phosphate in the cytosol. pyridoxal-5'-phosphate phosphohydrolase, encoded by (P_littoralis_Contig489_5_1) or (P_littoralis_Contig438_42_2 and P_littoralis_Contig954_10_1) or (P_littoralis_Contig954_10_1).
- NADP+ + pyridoxine <-> H+ + NADPH + pyridoxal in the cytosol. Pyridoxine:NADP+ 4-oxidoreductase, encoded by (P_littoralis_Contig60_140_1) or (P_littoralis_Contig6_106_1).
- pyridoxal + ATP -> pyridoxal 5'-phosphate + H+ + ADP in the cytosol. ATP:pyridoxal 5'-phosphotransferase, encoded by P_littoralis_Contig284_41_1.
- dioxygen + H2O + pyridoxamine 5'-phosphate -> pyridoxal 5'-phosphate + ammonium + hydrogen peroxide in the cytosol. Pyridoxamine-5'-phosphate:oxygen oxidoreductase (deaminating), encoded by (P_littoralis_Contig137_4_1) or (P_littoralis_Contig22_64_1 and P_littoralis_Contig65_68_2) or (P_littoralis_Contig327_15_1) or (P_littoralis_Contig65_68_2) or (P_littoralis_Contig12_137_3) or (P_littoralis_Contig22_64_1) or (P_littoralis_Contig976_9_2).
- ATP + pyridoxine -> H+ + ADP + pyridoxine 5'-phosphate in the cytosol. ATP:pyridoxal 5'-phosphotransferase, encoded by P_littoralis_Contig284_41_1.
- dioxygen + pyridoxine 5'-phosphate -> hydrogen peroxide + pyridoxal 5'-phosphate in the cytosol. Pyridoxine 5-phosphate:oxygen oxidoreductase (deaminating), encoded by (P_littoralis_Contig65_68_2) or (P_littoralis_Contig22_64_1) or (P_littoralis_Contig12_137_3) or (P_littoralis_Contig327_15_1) or (P_littoralis_Contig137_4_1) or (P_littoralis_Contig22_64_1 and P_littoralis_Contig65_68_2) or (P_littoralis_Contig976_9_2).
- pyridoxine 5'-phosphate + H2O -> pyridoxine + phosphate in the cytosol. pyridoxine-5'-phosphate phosphohydrolase, encoded by (P_littoralis_Contig438_42_2 and P_littoralis_Contig954_10_1) or (P_littoralis_Contig489_5_1) or (P_littoralis_Contig954_10_1).
- ATP + pyridoxamine -> H+ + ADP + pyridoxamine 5'-phosphate in the cytosol. ATP:pyridoxal 5'-phosphotransferase, encoded by P_littoralis_Contig284_41_1.
- pyridoxamine 5'-phosphate + H2O -> pyridoxamine + phosphate in the cytosol. pyridoxamine-5'-phosphate phosphohydrolase, encoded by (P_littoralis_Contig438_42_2 and P_littoralis_Contig954_10_1) or (P_littoralis_Contig489_5_1) or (P_littoralis_Contig954_10_1).

Subsystem: pyridoxal 5'-phosphate salvage II (plants)